9913 (GEMsforTrophicLevels): Beta oxidation of poly-unsaturated fatty acids (mitochondrial)
Organism: Bos taurus
22 reactions and 12 genes.

- 3-oxo-10(R)-hydroxy-octadeca-(6E,8E,12Z)-trienoate + CoA => 8(R)-hydroxy-hexadeca-(4E,6E,10Z)-trienoate + acetyl-CoA in the mitochondria. HMR_1174 (EC 2.3.1.16, 1.1.1.211), encoded by ACAA2 and HADHB and HADHA. PMID 11356170.
- 8(R)-hydroxy-hexadeca-(4E,6E,10Z)-trienoate + O2 => 8(R)-hydroxy-hexadeca-(2E,4E,6E,10Z)-tetraenoate + H2O2 in the mitochondria. HMR_1175 (EC 1.3.3.6), encoded by ACOX3 or ACOX1. PMID 11356170.
- 8(R)-hydroxy-hexadeca-(2E,4E,6E,10Z)-tetraenoate + H+ + NADPH => 8(R)-hydroxy-hexadeca-(2E,6E,10Z)-trienoate + NADP+ in the mitochondria. HMR_1176 (EC 1.3.1.34), encoded by DECR1 or DECR2. PMID 11356170.
- 8(R)-hydroxy-hexadeca-(2E,6E,10Z)-trienoate + H2O => 3(S),8(R)-dihydroxy-(6E,10Z)-hexadecadienoate in the mitochondria. HMR_1177 (EC 4.2.1.17), encoded by HADHA and ENSBTAG00000017710 and EHHADH. PMID 11356170.
- 3(S),8(R)-dihydroxy-(6E,10Z)-hexadecadienoate + NAD+ => 3-oxo-8(R)-hydroxy-hexadeca-(6E,10Z)-dienoate + H+ + NADH in the mitochondria. HMR_1178 (EC 1.1.1.35, 1.1.1.211), encoded by (HADH or ENSBTAG00000039406) and HADHA and HSD17B10. PMID 11356170.
- 3-oxo-8(R)-hydroxy-hexadeca-(6E,10Z)-dienoate + CoA => 6(R)-hydroxy-tetradeca-(4E,8Z)-dienoate + acetyl-CoA in the mitochondria. HMR_1179 (EC 2.3.1.16, 1.1.1.211), encoded by ACAA2 and HADHB and HADHA. PMID 11356170.
- 6(R)-hydroxy-tetradeca-(4E,8Z)-dienoate + O2 => 6(R)-hydroxy-tetradeca-(2E,4E,8Z)-trienoate + H2O2 in the mitochondria. HMR_1180 (EC 1.3.3.6), encoded by ACOX3 or ACOX1. PMID 11356170.
- 6(R)-hydroxy-tetradeca-(2E,4E,8Z)-trienoate + H+ + NADPH <=> 6(R)-hydroxy-tetradeca-(2E,8Z)-dienoate + NADP+ in the mitochondria. HMR_1181 (EC 1.3.1.34), encoded by DECR1 or DECR2. PMID 11356170.
- 6(R)-hydroxy-tetradeca-(2E,8Z)-dienoate + H2O => 3(S),6(R)-dihydroxy-tetradec-(8Z)-enoate in the mitochondria. HMR_1182 (EC 4.2.1.17), encoded by HADHA and ENSBTAG00000017710 and EHHADH. PMID 11356170.
- 3(S),6(R)-dihydroxy-tetradec-(8Z)-enoate + NAD+ => 3-oxo-6(R)-hydroxy-tetradec-8-cis-enoate + H+ + NADH in the mitochondria. HMR_1183 (EC 1.1.1.35, 1.1.1.211), encoded by (HADH or ENSBTAG00000039406) and HADHA and HSD17B10. PMID 11356170.
- 3-oxo-6(R)-hydroxy-tetradec-8-cis-enoate + CoA => 4(R)-hydroxy-dodec-(6Z)-enoate + acetyl-CoA in the mitochondria. HMR_1184 (EC 2.3.1.16, 1.1.1.211), encoded by ACAA2 and HADHB and HADHA. PMID 11356170.
- 3-oxo-8(S)-hydroxy-hexadeca-(6E,10Z)-dienoate + CoA <=> 6(S)-hydroxy-tetradeca-(4E,8Z)-dienoate + acetyl-CoA in the mitochondria. HMR_1221 (EC 2.3.1.16, 1.1.1.211), encoded by ACAA2 and HADHB and HADHA. PMID 11356170.
- 6(S)-hydroxy-tetradeca-(4E,8Z)-dienoate + O2 => 6(S)-hydroxy-tetradeca-(2E,4E,8Z)-trienoate + H2O2 in the mitochondria. HMR_1223 (EC 1.3.3.6), encoded by ACOX3 or ACOX1. PMID 11356170.
- 6(S)-hydroxy-tetradeca-(2E,4E,8Z)-trienoate + H+ + NADPH <=> 6(S)-hydroxy-tetradeca-(2E,8Z)-dienoate + NADP+ in the mitochondria. HMR_1222 (EC 1.3.1.34), encoded by DECR1 or DECR2. PMID 11356170.
- 6(S)-hydroxy-tetradeca-(2E,8Z)-dienoate + H2O => 3(S),6(S)-dihydroxy-tetradec-(8Z)-enoate in the mitochondria. HMR_1224 (EC 4.2.1.17), encoded by HADHA and ENSBTAG00000017710 and EHHADH. PMID 11356170.
- 3(S),6(S)-dihydroxy-tetradec-(8Z)-enoate + NAD+ => 3-oxo-6(S)-hydroxy-tetradec-(8Z)-enoate + H+ + NADH in the mitochondria. HMR_1225 (EC 1.1.1.35, 1.1.1.211), encoded by (HADH or ENSBTAG00000039406) and HADHA and HSD17B10. PMID 11356170.
- 3-oxo-6(S)-hydroxy-tetradec-(8Z)-enoate + CoA => 4(S)-hydroxy-dodec-(6Z)-enoate + acetyl-CoA in the mitochondria. HMR_1226 (EC 2.3.1.16, 1.1.1.211), encoded by ACAA2 and HADHB and HADHA. PMID 11356170.
- 3-oxo-10(S)-hydroxy-octadeca-(6E,8E,12Z)-trienoate + CoA => 8(S)-hydroxy-hexadeca-(4E,6E,10Z)-trienoate + acetyl-CoA in the mitochondria. HMR_1216 (EC 2.3.1.16, 1.1.1.211), encoded by ACAA2 and HADHB and HADHA. PMID 11356170.
- 8(S)-hydroxy-hexadeca-(4E,6E,10Z)-trienoate + O2 => 8(S)-hydroxy-hexadeca-(2E,4E,6E,10Z)-tetraenoate + H2O2 in the mitochondria. HMR_1217 (EC 1.3.3.6), encoded by ACOX3 or ACOX1. PMID 11356170.
- 8(S)-hydroxy-hexadeca-(2E,4E,6E,10Z)-tetraenoate + H+ + NADPH => 8(S)-hydroxy-hexadeca-(2E,6E,10Z)-trienoate + NADP+ in the mitochondria. HMR_1218 (EC 1.3.1.34), encoded by DECR1 or DECR2. PMID 11356170.
- 3(S),8(S)-dihydroxy-(6E,10Z)-hexadecadienoate <=> 8(S)-hydroxy-hexadeca-(2E,6E,10Z)-trienoate + H2O in the mitochondria. HMR_1219 (EC 4.2.1.17), encoded by HADHA and ENSBTAG00000017710 and EHHADH. PMID 11356170.
- 3(S),8(S)-dihydroxy-(6E,10Z)-hexadecadienoate + NAD+ <=> 3-oxo-8(S)-hydroxy-hexadeca-(6E,10Z)-dienoate + H+ + NADH in the mitochondria. HMR_1220 (EC 1.1.1.35, 1.1.1.211), encoded by (HADH or ENSBTAG00000039406) and HADHA and HSD17B10. PMID 11356170.

Genes: ACAA2, HADHB, HADHA, ACOX3, ACOX1, DECR1, DECR2, ENSBTAG00000017710, EHHADH, HADH, ENSBTAG00000039406, HSD17B10